NAD(+) biosynthesis in Halomarina oriensis

Class: Cofactor biosynthesis. Proteins placed by automatic annotation (unreviewed entries).

Sub-pathway: NAD(+) from deamido-NAD(+) (ammonia route)
Step 1 of 1: NAD(+) synthase (EC 6.3.1.5). Genes: nadE (GQS65_07010, A0A6B0GK39)
  deamido-NAD(+) + NH4(+) + ATP = AMP + diphosphate + NAD(+) + H(+) [RHEA:21188]

Sub-pathway: NAD(+) from nicotinamide D-ribonucleotide
Step 1 of 1: nicotinamide-nucleotide adenylyltransferase (EC 2.7.7.1). Genes: GQS65_13300 (A0A6B0GPH4)
  beta-nicotinamide D-ribonucleotide + ATP + H(+) = diphosphate + NAD(+) [RHEA:21360]

Sub-pathway: nicotinate D-ribonucleotide from nicotinate
Step 1 of 1: nicotinate phosphoribosyltransferase (EC 6.3.4.21). Genes: GQS65_10820 (A0A6B0GQM9)
  5-phospho-alpha-D-ribose 1-diphosphate + nicotinate + ATP + H2O = nicotinate beta-D-ribonucleotide + ADP + phosphate + diphosphate [RHEA:36163]

Sub-pathway: quinolinate from L-kynurenine
Step 2 of 3: kynureninase (EC 3.7.1.3). Genes: kynU (GQS65_03775, A0A6B0GPQ6)
  L-kynurenine + H2O = anthranilate + L-alanine + H(+) [RHEA:16813]
  3-hydroxy-L-kynurenine + H2O = 3-hydroxyanthranilate + L-alanine + H(+) [RHEA:25143]

Sub-pathway: quinolinate from iminoaspartate
Step 1 of 1: quinolinate synthase (EC 2.5.1.72). Genes: nadA (GQS65_11585, A0A6B0GMH1)
  iminosuccinate + dihydroxyacetone phosphate = quinolinate + phosphate + 2 H2O + H(+) [RHEA:25888]

Sub-pathway: nicotinate D-ribonucleotide from quinolinate
Step 1 of 1: nicotinate-nucleotide diphosphorylase (carboxylating) (EC 2.4.2.19). Genes: nadC (GQS65_11595, A0A6B0GR29)
  nicotinate beta-D-ribonucleotide + CO2 + diphosphate = quinolinate + 5-phospho-alpha-D-ribose 1-diphosphate + 2 H(+) [RHEA:12733]

Not placed at a step:
Other members. Genes: GQS65_11590 (A0A6B0GJV1)
